Clusters of the STRING functional association network
Organism: Flavobacterium johnsoniae UW101

Taxis, and Outer membrane protein, OmpA-like, conserved site: FJOH_RS04340, FJOH_RS05045, FJOH_RS07950, FJOH_RS12070, FJOH_RS15150
Mostly uncharacterized, incl. HD domain, and DinB/YfiT-like putative metalloenzymes: FJOH_RS01345, FJOH_RS02555, FJOH_RS02560, FJOH_RS02565, FJOH_RS27205, FJOH_RS09955, FJOH_RS09960, FJOH_RS09965, FJOH_RS11830, FJOH_RS14225, FJOH_RS14230, FJOH_RS15360, FJOH_RS19905, FJOH_RS23115, FJOH_RS25455, FJOH_RS25460, FJOH_RS25465, FJOH_RS25470, FJOH_RS25475, FJOH_RS25480, FJOH_RS25485, FJOH_RS25490, FJOH_RS25805
Mixed, incl. HD domain, and ABC-2 family transporter protein: FJOH_RS01345, FJOH_RS19905, FJOH_RS23115, FJOH_RS25455, FJOH_RS25460, FJOH_RS25465, FJOH_RS25470, FJOH_RS25475, FJOH_RS25480, FJOH_RS25485, FJOH_RS25490, FJOH_RS25805
Mixed, incl. HD domain, and Calcineurin-like phosphoesterase: FJOH_RS01345, FJOH_RS23115, FJOH_RS25455, FJOH_RS25460, FJOH_RS25465, FJOH_RS25805
Mixed, incl. ABC-2 family transporter protein, and Gliding motility-associated, C-terminal domain: FJOH_RS25470, FJOH_RS25475, FJOH_RS25480, FJOH_RS25485, FJOH_RS25490
Mixed, incl. Aspartyl protease, and D-isomer specific 2-hydroxyacid dehydrogenase, NAD-binding domain conserved site 1: FJOH_RS27205, FJOH_RS09955, FJOH_RS09960, FJOH_RS09965, FJOH_RS11830
Mixed, incl. Ammonia transport, and LysE type translocator: FJOH_RS06925, FJOH_RS06930, trmB, FJOH_RS06940, FJOH_RS06945, FJOH_RS06950
Proton-transporting ATP synthase complex: atpC, atpD, atpB, atpE, atpF, atpH, atpA, atpG
Mixed, incl. ABC transporter-like, conserved site: FJOH_RS05470, FJOH_RS05475, FJOH_RS05485, FJOH_RS05490, FJOH_RS05495
Mixed, incl. Cellular response to aldehyde, and RmlC-like cupin domain superfamily: ctlX, FJOH_RS01930, FJOH_RS12165, FJOH_RS12170, FJOH_RS12175
Mixed, incl. AAA domain, and Truncated hemoglobin: FJOH_RS08195, FJOH_RS08200, FJOH_RS08205, FJOH_RS08210, pnuC, FJOH_RS08220, arfB
Mostly uncharacterized, incl. Histone H1-like Hc1, and META domain: FJOH_RS01470, FJOH_RS03030, FJOH_RS26900, FJOH_RS03350, FJOH_RS03355, FJOH_RS03360, FJOH_RS03365, FJOH_RS03370, FJOH_RS03375, FJOH_RS06100, FJOH_RS06330, FJOH_RS08640, FJOH_RS08940, FJOH_RS09975, FJOH_RS09980, FJOH_RS14240, FJOH_RS18365, FJOH_RS18370, FJOH_RS18375, FJOH_RS21835, FJOH_RS22560, FJOH_RS22565, FJOH_RS22575, FJOH_RS22580, FJOH_RS22585, FJOH_RS23885, FJOH_RS24340
Mostly uncharacterized, incl. META domain, and Histone H1-like Hc1: FJOH_RS01470, FJOH_RS03030, FJOH_RS26900, FJOH_RS03350, FJOH_RS03355, FJOH_RS03360, FJOH_RS03365, FJOH_RS03370, FJOH_RS03375, FJOH_RS06100, FJOH_RS06330, FJOH_RS08640, FJOH_RS08940, FJOH_RS09975, FJOH_RS09980, FJOH_RS14240, FJOH_RS18365, FJOH_RS18370, FJOH_RS18375, FJOH_RS21835, FJOH_RS23885, FJOH_RS24340
Mixed, incl. META domain, and Sigma-54 interaction domain, conserved site: FJOH_RS01470, FJOH_RS26900, FJOH_RS03350, FJOH_RS03355, FJOH_RS03360, FJOH_RS03365, FJOH_RS03370, FJOH_RS03375, FJOH_RS06330, FJOH_RS09975, FJOH_RS09980, FJOH_RS23885
Mixed, incl. Sigma-54 interaction domain, conserved site, and Putative beta-lactamase-inhibitor-like, PepSY-like: FJOH_RS03350, FJOH_RS03355, FJOH_RS03360, FJOH_RS03365, FJOH_RS03370
META domain, and Lipoprotein: FJOH_RS01470, FJOH_RS26900, FJOH_RS09975, FJOH_RS09980, FJOH_RS23885
Mixed, incl. YegP-like superfamily, and Protein of unknown function DUF3078: FJOH_RS03030, FJOH_RS06100, FJOH_RS08640, FJOH_RS08940, FJOH_RS14240, FJOH_RS21835, FJOH_RS24340
Mixed, incl. Bacterial regulatory helix-turn-helix proteins, AraC family, and Histone H1-like Hc1: FJOH_RS22560, FJOH_RS22565, FJOH_RS22575, FJOH_RS22580, FJOH_RS22585
Mostly uncharacterized, incl. Outer membrane protein beta-barrel domain 2, and Outer membrane protein beta-barrel domain: mltG, FJOH_RS00095, FJOH_RS00105, xerC, FJOH_RS00695, FJOH_RS00700, FJOH_RS00705, FJOH_RS26125, FJOH_RS01370, FJOH_RS01375, FJOH_RS01380, FJOH_RS01390, FJOH_RS01395, FJOH_RS02135, FJOH_RS02140, FJOH_RS02145, FJOH_RS05205, FJOH_RS05210, FJOH_RS05215, FJOH_RS06810, FJOH_RS17095
Mixed, incl. Outer membrane protein beta-barrel domain 2, and DNA integration: mltG, FJOH_RS00095, FJOH_RS00105, xerC, FJOH_RS00695, FJOH_RS00700, FJOH_RS00705, FJOH_RS17095
Mixed, incl. Lipocalin-like domain, and ER-Phagosome pathway: FJOH_RS26125, FJOH_RS01370, FJOH_RS01375, FJOH_RS01380, FJOH_RS01390, FJOH_RS01395
Mixed, incl. Peptidase M56, and Penicillinase repressor: FJOH_RS00525, FJOH_RS00530, FJOH_RS00715, FJOH_RS06605, FJOH_RS06610, FJOH_RS06615, FJOH_RS06620, FJOH_RS06625, FJOH_RS06630, FJOH_RS06635, FJOH_RS06640, FJOH_RS06645, FJOH_RS06765, FJOH_RS07075, FJOH_RS07080, FJOH_RS07085, FJOH_RS12205, FJOH_RS12210, FJOH_RS12215, FJOH_RS12220, FJOH_RS12225, Fjoh_2351, FJOH_RS12235, FJOH_RS12245, FJOH_RS12250, FJOH_RS14360, FJOH_RS14365, FJOH_RS14370, FJOH_RS14375, FJOH_RS14380, FJOH_RS14385, FJOH_RS14390, FJOH_RS14395, FJOH_RS14400, FJOH_RS14405, FJOH_RS14410, FJOH_RS15045, FJOH_RS16645, FJOH_RS16650
Mostly uncharacterized, incl. Outer membrane-bounded periplasmic space, and Cell projection organization: FJOH_RS00525, FJOH_RS00530, FJOH_RS00715, FJOH_RS06605, FJOH_RS06610, FJOH_RS06615, FJOH_RS06620, FJOH_RS06625, FJOH_RS06630, FJOH_RS06635, FJOH_RS06640, FJOH_RS06645, FJOH_RS06765, FJOH_RS12205, FJOH_RS12210, FJOH_RS12215, FJOH_RS12220, FJOH_RS12225, Fjoh_2351, FJOH_RS12235, FJOH_RS12245, FJOH_RS12250, FJOH_RS15045
Mostly uncharacterized, incl. Cell projection assembly, and Protein of unknown function DUF6252: FJOH_RS00525, FJOH_RS00530, FJOH_RS00715, FJOH_RS06765, FJOH_RS12205, FJOH_RS12210, FJOH_RS12215, FJOH_RS12220, FJOH_RS12225, Fjoh_2351, FJOH_RS12235, FJOH_RS12245, FJOH_RS12250, FJOH_RS15045
Mixed, incl. Cell projection assembly, and Outer membrane-bounded periplasmic space: FJOH_RS12205, FJOH_RS12220, FJOH_RS12225, Fjoh_2351, FJOH_RS12235
Mixed, incl. Protein of unknown function DUF6252, and Family of unknown function DUF5686: FJOH_RS00525, FJOH_RS00530, FJOH_RS00715, FJOH_RS06765, FJOH_RS15045
Mixed, incl. Tetratricopeptide repeat, and Bacterial-type flagellum organization: FJOH_RS06605, FJOH_RS06610, FJOH_RS06615, FJOH_RS06625, FJOH_RS06630
Mixed, incl. Peptidase M56, and Penicillinase repressor: FJOH_RS07075, FJOH_RS07080, FJOH_RS07085, FJOH_RS14360, FJOH_RS14365, FJOH_RS14370, FJOH_RS14375, FJOH_RS14380, FJOH_RS14385, FJOH_RS14390, FJOH_RS14395, FJOH_RS14400, FJOH_RS14405, FJOH_RS14410, FJOH_RS16645, FJOH_RS16650
Translocation: secY, secG, secE, secDF, yidC
Mixed, incl. Peptidase M56, and Penicillinase repressor: FJOH_RS14360, FJOH_RS14365, FJOH_RS14370, FJOH_RS14375, FJOH_RS14380, FJOH_RS14385, FJOH_RS14390, FJOH_RS14395, FJOH_RS14400, FJOH_RS14405, FJOH_RS14410
Peptidase M56, and Penicillinase repressor: FJOH_RS14370, FJOH_RS14375, FJOH_RS14380, FJOH_RS14385, FJOH_RS14390
Peptidase M56, and Penicillinase repressor: FJOH_RS07075, FJOH_RS07080, FJOH_RS07085, FJOH_RS16645, FJOH_RS16650
Mixed, incl. TAT protein transport complex, and Rhomboid family: yiaA, FJOH_RS01125, Peptidase, Peptidase-2, tatC, FJOH_RS03795, FJOH_RS03800, FJOH_RS05335, tatA, FJOH_RS05345, FJOH_RS05350, FJOH_RS05355, FJOH_RS05360, FJOH_RS05365, FJOH_RS05370, FJOH_RS05375, mscL, FJOH_RS08680, FJOH_RS09200, FJOH_RS11105, rimK, FJOH_RS22765, FJOH_RS23255, FJOH_RS23260
Mixed, incl. TAT protein transport complex, and Rhomboid family: FJOH_RS01125, Peptidase, Peptidase-2, tatC, FJOH_RS03795, FJOH_RS03800, tatA, mscL, FJOH_RS08680, FJOH_RS09200, FJOH_RS11105, rimK, FJOH_RS22765, FJOH_RS23255, FJOH_RS23260
Rhomboid family, and Side of membrane: FJOH_RS01125, Peptidase, Peptidase-2, FJOH_RS23255, FJOH_RS23260
Succinylglutamate desuccinylase/aspartoacylase, and Cyclo-ligase activity: FJOH_RS03795, FJOH_RS03800, FJOH_RS08680, rimK, FJOH_RS22765
Mostly uncharacterized, incl. GH3 family: FJOH_RS05345, FJOH_RS05350, FJOH_RS05355, FJOH_RS05360, FJOH_RS05365, FJOH_RS05370, FJOH_RS05375
Mixed, incl. Lipopolysaccharide biosynthesis, and ABC transporters: FJOH_RS00265, lpxK, FJOH_RS01240, FJOH_RS01245, FJOH_RS01250, FJOH_RS01255, FJOH_RS01260, FJOH_RS01505, lptB, FJOH_RS02340, FJOH_RS02345, FJOH_RS03125, FJOH_RS03810, FJOH_RS05450, FJOH_RS05455, rseP, lptC, lpxB, FJOH_RS08950, FJOH_RS09425, FJOH_RS09850, FJOH_RS09855, FJOH_RS26230, FJOH_RS09865, tamL, FJOH_RS11015, FJOH_RS11675, lpxD, FJOH_RS14265, FJOH_RS14270, FJOH_RS15050, lpxA, fabZ, lpxD-2, ccsA, FJOH_RS15305, FJOH_RS15310, FJOH_RS15320, FJOH_RS15325, FJOH_RS15330, FJOH_RS15335, FJOH_RS16270, FJOH_RS16275, FJOH_RS16280, FJOH_RS16285, FJOH_RS16290, FJOH_RS16295, kdsA, FJOH_RS22305, FJOH_RS22310, FJOH_RS22315, FJOH_RS22320, FJOH_RS22325, FJOH_RS22330, FJOH_RS23265, kdsB, FJOH_RS23320, FJOH_RS23675
Mixed, incl. Lipopolysaccharide biosynthesis, and ABC transporters: FJOH_RS00265, lpxK, FJOH_RS01240, FJOH_RS01245, FJOH_RS01250, FJOH_RS01255, FJOH_RS01260, FJOH_RS01505, lptB, FJOH_RS02340, FJOH_RS02345, FJOH_RS03125, FJOH_RS05450, FJOH_RS05455, lptC, lpxB, FJOH_RS08950, FJOH_RS11015, lpxD, FJOH_RS14265, FJOH_RS14270, FJOH_RS15050, lpxA, fabZ, lpxD-2, FJOH_RS15310, FJOH_RS16270, FJOH_RS16275, FJOH_RS16280, FJOH_RS16285, FJOH_RS16290, FJOH_RS16295, kdsA, FJOH_RS22305, FJOH_RS22310, FJOH_RS22315, FJOH_RS22320, FJOH_RS22325, FJOH_RS22330, FJOH_RS23265, kdsB, FJOH_RS23675
Lipopolysaccharide biosynthesis, and ABC transporters: FJOH_RS00265, lpxK, FJOH_RS01505, lptB, FJOH_RS02340, FJOH_RS02345, FJOH_RS03125, FJOH_RS05450, FJOH_RS05455, lptC, lpxB, FJOH_RS08950, FJOH_RS11015, lpxD, FJOH_RS14265, FJOH_RS14270, FJOH_RS15050, lpxA, fabZ, lpxD-2, FJOH_RS15310, FJOH_RS16270, FJOH_RS16275, FJOH_RS16280, FJOH_RS16285, FJOH_RS16290, FJOH_RS16295, kdsA, FJOH_RS22305, FJOH_RS22310, FJOH_RS22315, FJOH_RS22320, FJOH_RS22325, FJOH_RS22330, FJOH_RS23265, kdsB, FJOH_RS23675
